Menaquinone biosynthesis in Cellulophaga lytica DSM 7489

Class: Quinol/quinone metabolism. Proteins placed by automatic annotation (unreviewed entries).

Sub-pathway: menaquinol from 1,4-dihydroxy-2-naphthoate
Step 1 of 2: 1,4-dihydroxy-2-naphthoate polyprenyltransferase (EC 2.5.1.74). Genes: menA (Celly_2690, F0RAE4)
  an all-trans-polyprenyl diphosphate + 1,4-dihydroxy-2-naphthoate + H(+) = a 2-demethylmenaquinol + CO2 + diphosphate [RHEA:26478]
Step 2 of 2: demethylmenaquinone methyltransferase (EC 2.1.1.163). Genes: menG (Celly_0646, F0RB79)
  a 2-demethylmenaquinol + S-adenosyl-L-methionine = a menaquinol + S-adenosyl-L-homocysteine + H(+) [RHEA:42640]

Not placed at a step:
Member: 2-succinyl-5-enolpyruvyl-6-hydroxy-3-cyclohexene-1-carboxylic-acid synthase (EC 2.2.1.9). Genes: menD (Celly_2686, F0RAE0)
  isochorismate + 2-oxoglutarate + H(+) = 5-enolpyruvoyl-6-hydroxy-2-succinyl-cyclohex-3-ene-1-carboxylate + CO2 [RHEA:25593]
Member: 1,4-dihydroxy-2-naphthoyl-CoA synthase (EC 4.1.3.36). Genes: menB (Celly_2932, F0RC85)
  2-succinylbenzoyl-CoA + H(+) = 1,4-dihydroxy-2-naphthoyl-CoA + H2O [RHEA:26562]
